Organism: Pseudoxanthomonas suwonensis. Proteins placed by automatic annotation (unreviewed entries).

Sub-pathway: XMP from IMP
Step 1 of 1: IMP dehydrogenase (EC 1.1.1.205). Genes: guaB (WQ53_00180, A0A0E3Z3H9)
  IMP + NAD(+) + H2O = XMP + NADH + H(+) [RHEA:11708]

Pathway: XMP biosynthesis via de novo pathway (purine metabolism) in Pseudoxanthomonas suwonensis.
